AGORA2 Bacteroides fragilis BOB25: Unassigned
Organism: Bacteroides fragilis BOB25
3 reactions and 7 genes.

1. Oxaloacetate Decarboxylase, EC 1.1.1.38, 1.1.1.40, 4.1.1.-, 4.1.1.3
   H+ + Oxaloacetate -> CO2 + Pyruvate  (cytosol)
   Genes: Bacteroides_fragilis_BOB25__.RAST.CDS.2742 or (Bacteroides_fragilis_BOB25__.RAST.CDS.2741 or Bacteroides_fragilis_BOB25__.RAST.CDS.1744) or (Bacteroides_fragilis_BOB25__.RAST.CDS.1054 or Bacteroides_fragilis_BOB25__.RAST.CDS.2740 or Bacteroides_fragilis_BOB25__.RAST.CDS.3184)

2. Isocitrate:NADP+ Oxidoreductase (Decarboxylating) Ec:1.1.1.42
   Isocitrate + NADP+ <-> oxalatosuccinate(3-) + H+ + NADPH  (cytosol)
   Genes: Bacteroides_fragilis_BOB25__.RAST.CDS.3644

3. Oxalosuccinate:NADP+ Oxidoreductase (Decarboxylating) Ec:1.1.1.42
   oxalatosuccinate(3-) + H+ -> 2-Oxoglutarate + CO2  (cytosol)
   Genes: Bacteroides_fragilis_BOB25__.RAST.CDS.3644

Genes: Bacteroides_fragilis_BOB25__.RAST.CDS.2742, Bacteroides_fragilis_BOB25__.RAST.CDS.2741, Bacteroides_fragilis_BOB25__.RAST.CDS.1744, Bacteroides_fragilis_BOB25__.RAST.CDS.1054, Bacteroides_fragilis_BOB25__.RAST.CDS.2740, Bacteroides_fragilis_BOB25__.RAST.CDS.3184, Bacteroides_fragilis_BOB25__.RAST.CDS.3644